Organism: Streptomyces fodineus. Proteins placed by automatic annotation (unreviewed entries).

Sub-pathway: ppGpp from GTP
Step 1 of 2: GTP diphosphokinase (EC 2.7.6.5). Genes: BFF78_34015 (A0A1D7YIQ0)
  GTP + ATP = guanosine 3'-diphosphate 5'-triphosphate + AMP [RHEA:22088]

Pathway: ppGpp biosynthesis (purine metabolism) in Streptomyces fodineus.
